Thymidylate biosynthesis in Candidatus Melainabacteria bacterium

Genome GCA_016699165.1 (Other_Bacteria); 5 of 7 orthologous groups present.

- NrdD, Anaerobic ribonucleoside-triphosphate reductase (COG1328; EC 1.1.98.6): IPG59_18695 (QQR56995.1, 960 aa)
- Dcd, dCTP deaminase (COG0717; EC 3.5.4.13): IPG59_15190 (QQR56344.1, 190 aa), IPG59_22880 (QQR57780.1, 138 aa)
- Dut, dUTP pyrophosphatase (dUTPase) (COG0756; EC 3.6.1.23): IPG59_00875 (QQR58071.1, 154 aa)
- ThyA, Thymidylate synthase (COG0207; EC 2.1.1.45): IPG59_18070 (QQR56883.1, 272 aa)
- Tmk, Thymidylate kinase (COG0125; EC 2.7.4.9): IPG59_21300 (QQR57485.1, 208 aa)
Not found in this genome: Dut2 (COG4508), ThyX (COG1351)
